A KEGG organism pathway
Organism: Hathewaya histolytica (Prokaryotes > Bacteria > Clostridia > Hathewaya)
Derived from the reference map by orthology, which does not show that the pathway is active here.
Only part of this genome's gene assignments is listed here.

Reactions:
  L-Selenocysteine => L-Alanine + Hydrogen selenide. L-Selenocysteine + Reduced acceptor <=> Hydrogen selenide + L-Alanine + Acceptor (R03599, EC 4.4.1.16). Catalysed by cysteine desulfurase / selenocysteine lyase: csd_2 (NCTC503_02573).
  Hydrogen selenide => Selenophosphoric acid. ATP + Hydrogen selenide + H2O <=> AMP + Selenophosphoric acid + Orthophosphate (R03595, EC 2.7.9.3). Catalysed by selenide, water dikinase: selD (NCTC503_01667).
  L-Seryl-tRNA(Sec) + Selenophosphoric acid => L-Selenocysteinyl-tRNA(Sec). L-Seryl-tRNA(Sec) + Selenophosphoric acid <=> L-Selenocysteinyl-tRNA(Sec) + Orthophosphate (R08219, EC 2.9.1.1). Catalysed by L-seryl-tRNA(Ser) seleniumtransferase: selA (NCTC503_01666).
  L-Selenocystathionine => Selenohomocysteine. L-Selenocystathionine + H2O <=> Selenohomocysteine + Ammonia + Pyruvate (R04941, EC 4.4.1.13). Catalysed by cysteine-S-conjugate beta-lyase: mccB (NCTC503_00809), metC (NCTC503_02142); cysteine-S-conjugate beta-lyase: patB (NCTC503_02048).
  L-Selenomethionine => Selenomethionyl-tRNA(Met). ATP + L-Selenomethionine + tRNA(Met) <=> AMP + Diphosphate + Selenomethionyl-tRNA(Met) (R04773, EC 6.1.1.10). Catalysed by methionyl-tRNA synthetase: metG2 (NCTC503_01810), metG (NCTC503_02342).
  Selenite => Hydrogen selenide. Hydrogen selenide + 3 NADP+ + 3 H2O <=> Selenite + 3 NADPH + 5 H+ (R03596, EC 1.8.1.9). Catalysed by thioredoxin reductase (NADPH): trxB_1 (NCTC503_00287), trxB_3 (NCTC503_00665).
  Methylselenic acid => Methaneselenol. 2 NADPH + 2 H+ + Methylselenic acid <=> 2 NADP+ + 2 H2O + Methaneselenol (R09372, EC 1.8.1.9). Catalysed by thioredoxin reductase (NADPH): trxB_1, trxB_3.

The pathway described above: Selenocompound metabolism - Hathewaya histolytica
KEGG pathway hhw00450
Class: Metabolism > Metabolism of other amino acids
